2'-deoxymugineic acid phytosiderophore biosynthesis

Organism: Camellia sinensis
Source: TeaCyc enzyme list, placed on PMN pathways by enzyme name (computationally predicted pathway/genome database)

Reaction steps:
1. ATP + L-methionine + H2O => S-adenosyl-L-methionine + phosphate + diphosphate (EC 2.5.1.6; S-ADENMETSYN-RXN)
   enzyme: methionine adenosyltransferase, encoded by CSS0041489, CSS0005939, CSS0008561, CSS0014929, CSS0016252, CSS0037881
2. S-adenosyl-L-methionine => 3 H+ + L-nicotianamine + 3 S-methyl-5'-thioadenosine (EC 2.5.1.43; 2.5.1.43-RXN)
   enzyme: nicotianamine synthase, encoded by CSS0041726, CSS0042659
3. L-nicotianamine + 2-oxoglutarate <=> L-glutamate + 3''-deamino-3''-oxonicotianamine (EC 2.6.1.80; 2.6.1.80-RXN)
   no enzyme is linked to this step in the database
4. 3''-deamino-3''-oxonicotianamine + NAD(P)H + H+ => 2'-deoxymugineate + NAD(P)+ (EC 1.1.1.285; 1.1.1.285-RXN)
   no enzyme is linked to this step in the database

Genes (8): CSS0041489, CSS0005939, CSS0008561, CSS0014929, CSS0016252, CSS0037881, CSS0041726, CSS0042659

Identifier: PWY-5912
Synonyms: DMA biosynthesis; Fe acquisition; iron acquisition; strategy II Fe-acquisition
Pathway class: Siderophore and Metallophore Biosynthesis
Linked pathways: 2'-deoxymugineate -> iron reduction and absorption -> Fe(III)-phytosiderophore transport -> hydroxylated mugineic acid phytosiderophore biosynthesis
Expected taxonomic range: Poaceae
Expected taxonomic range: Poaceae
References: PMID 16926158, 18034312, 15781441, 17951455, 11346963

Summary (from the reference record of this pathway):
Higher plants display different mechanisms of iron absorption the dicots and non-grass monocots extrude both protons and reducing substances from the roots and increase ferric reductases activity in the root plasma membrane in response to Fe deficiency referred to as Strategy I or iron reduction and absorption. The graminaceous monocots or Strategy II plants solubilize Fe by secreting phytosiderophores or mugineate's as seen in Fe(III)-phytosiderophore transport. The uptake is said to be facilitated by a putative transporter for the phytosiderophore-ferric Fe(III)-PS complex without a reduction process. The secreted mugineate's solubilize Fe3+ in the rhizosphere and is reabsorbed as Fe(III)-MA complex into the root plasma membrane [PMID 15781441]. Among the grasses rice is the least efficient in Fe uptake and is prone to Fe deficiency. A mutant isolated with a defective nicotianamine transferase 1 NAAT enzyme exhibited higher Fe accumulation, it is shown that the interruption of MA biosynthesis increases the plant's potential to trigger latent Fe-accumulation systems in rice [PMID 17951455]. NAS and NAATactivities have to increase for a corresponding increase in the secretion of MA's in Fe-deficient plants. Metabolic engineering of these enzymes in Fe-deficient crops is a desired goal in agricultural biotechnology. Hordeum vulgare is resistant to Fe deficiency and most of the genes and corresponding enzymes of mugineate biosynthetic pathway have been isolated and characterized [PMID 11346963]. All these enzymes are expressed in roots of Fe-deficient plants.
